# Glutathione metabolism - Haloplanus aerogenes
KEGG pathway haer00480
Organism: Haloplanus aerogenes (Prokaryotes > Archaea > Methanobacteriota > Haloplanus)
The steps and any description are KEGG's general ones. This genome's genes are matched to them by orthology.
Class: Metabolism > Metabolism of other amino acids

## Reactions
  L-Glutamate => gamma-L-Glutamyl-L-cysteine. ATP + L-Glutamate + L-Cysteine <=> ADP + Orthophosphate + gamma-L-Glutamyl-L-cysteine (R00894, EC 6.3.2.2). Catalysed by glutamate---cysteine ligase / carboxylate-amine ligase: DU502_08715.
  5-Oxoproline => L-Glutamate. ATP + 5-Oxoproline + 2 H2O <=> ADP + Orthophosphate + L-Glutamate (R00251, EC 3.5.2.9). Catalysed by 5-oxoprolinase (ATP-hydrolysing) subunit A: DU502_07270.
  Glutathione => Cys-Gly + L-Glutamate. Glutathione + H2O <=> Cys-Gly + L-Glutamate (R00494, EC 3.4.19.13). Catalysed by gamma-glutamyltranspeptidase / glutathione hydrolase: ggt (DU502_07130).
  Glutathione + L-Amino acid => (5-L-Glutamyl)-L-amino acid + Cys-Gly. Glutathione + L-Amino acid <=> Cys-Gly + (5-L-Glutamyl)-L-amino acid (R01262, EC 2.3.2.2). Catalysed by gamma-glutamyltranspeptidase / glutathione hydrolase: ggt.
  R-S-Glutathione => R-S-Cysteinylglycine + L-Glutamate. R-S-Glutathione + H2O <=> R-S-Cysteinylglycine + L-Glutamate (R03916, EC 2.3.2.2). Catalysed by gamma-glutamyltranspeptidase / glutathione hydrolase: ggt.
  NADP+ => NADPH. Isocitrate + NADP+ <=> 2-Oxoglutarate + CO2 + NADPH + H+ (R00267, EC 1.1.1.42). Catalysed by isocitrate dehydrogenase: icd (DU502_16215).
  NADP+ => NADPH. 6-Phospho-D-gluconate + NADP+ <=> D-Ribulose 5-phosphate + CO2 + NADPH + H+ (R01528, EC 1.1.1.44). Catalysed by 6-phosphogluconate dehydrogenase: gnd (DU502_02110).
